A KEGG organism pathway
Organism: Silvanigrella aquatica (Prokaryotes > Bacteria > Bdellovibrionota > Silvanigrella)
The steps and any description are KEGG's general ones. This genome's genes are matched to them by orthology.

Reaction sequence 1:
1) Glycerone phosphate <=> D-Glyceraldehyde 3-phosphate. D-Glyceraldehyde 3-phosphate <=> Glycerone phosphate (R01015, EC 5.3.1.1). Catalysed by triosephosphate isomerase (TIM): AXG55_09530.
2) D-Glyceraldehyde 3-phosphate <=> 3-Phospho-D-glyceroyl phosphate. D-Glyceraldehyde 3-phosphate + Orthophosphate + NAD+ <=> 3-Phospho-D-glyceroyl phosphate + NADH + H+ (R01061, EC 1.2.1.12). Catalysed by glyceraldehyde 3-phosphate dehydrogenase (phosphorylating): AXG55_06130.
3) 3-Phospho-D-glyceroyl phosphate <=> 3-Phospho-D-glycerate. ATP + 3-Phospho-D-glycerate <=> ADP + 3-Phospho-D-glyceroyl phosphate (R01512, EC 2.7.2.3). Catalysed by phosphoglycerate kinase: AXG55_09535.
4) 3-Phospho-D-glycerate <=> 2-Phospho-D-glycerate. 2-Phospho-D-glycerate <=> 3-Phospho-D-glycerate (R01518, EC 5.4.2.12). Catalysed by 2,3-bisphosphoglycerate-independent phosphoglycerate mutase: AXG55_04560.
5) 2-Phospho-D-glycerate <=> Phosphoenolpyruvate. 2-Phospho-D-glycerate <=> Phosphoenolpyruvate + H2O (R00658, EC 4.2.1.11). Catalysed by enolase 1/2/3: AXG55_12300.
6) Phosphoenolpyruvate => Pyruvate. ATP + Pyruvate <=> ADP + Phosphoenolpyruvate (R00200, EC 2.7.1.40). Catalysed by pyruvate kinase: AXG55_05190, AXG55_09730.

Reaction sequence 2:
1) Pyruvate + Thiamin diphosphate => 2-(alpha-Hydroxyethyl)thiamine diphosphate. Pyruvate + Thiamin diphosphate <=> 2-(alpha-Hydroxyethyl)thiamine diphosphate + CO2 (R00014, EC 1.2.4.1). Catalysed by pyruvate dehydrogenase E1 component subunit alpha: AXG55_05015; pyruvate dehydrogenase E1 component subunit beta: AXG55_05020.
2) 2-(alpha-Hydroxyethyl)thiamine diphosphate + Enzyme N6-(lipoyl)lysine <=> [Dihydrolipoyllysine-residue acetyltransferase] S-acetyldihydrolipoyllysine + Thiamin diphosphate (R03270, EC 1.2.4.1). Catalysed by pyruvate dehydrogenase E1 component subunit alpha: AXG55_05015; pyruvate dehydrogenase E1 component subunit beta: AXG55_05020.
3) [Dihydrolipoyllysine-residue acetyltransferase] S-acetyldihydrolipoyllysine <=> Acetyl-CoA + Enzyme N6-(dihydrolipoyl)lysine. Acetyl-CoA + Enzyme N6-(dihydrolipoyl)lysine <=> CoA + [Dihydrolipoyllysine-residue acetyltransferase] S-acetyldihydrolipoyllysine (R02569, EC 2.3.1.12). Catalysed by pyruvate dehydrogenase E2 component (dihydrolipoyllysine-residue acetyltransferase): AXG55_05025.
Alternative to steps 1-3: Pyruvate => Acetyl-CoA. Pyruvate + CoA + NAD+ <=> Acetyl-CoA + CO2 + NADH + H+ (R00209, EC 1.2.1.104). Catalysed by pyruvate dehydrogenase E1 component subunit alpha: AXG55_05015; pyruvate dehydrogenase E1 component subunit beta: AXG55_05020; dihydrolipoyl dehydrogenase: AXG55_06265; pyruvate dehydrogenase E2 component (dihydrolipoyllysine-residue acetyltransferase): AXG55_05025.
4) Enzyme N6-(dihydrolipoyl)lysine <=> Enzyme N6-(lipoyl)lysine. Enzyme N6-(dihydrolipoyl)lysine + NAD+ <=> Enzyme N6-(lipoyl)lysine + NADH + H+ (R07618, EC 1.8.1.4). Catalysed by dihydrolipoyl dehydrogenase: AXG55_06265.

Reaction sequence 3 (genes listed for only part of it):
1) alpha-D-Glucose => alpha-D-Glucose 6-phosphate. Reaction R01786 or R02189 or R09085. No gene is listed for this step.
2) alpha-D-Glucose 6-phosphate <=> D-Fructose 6-phosphate (R13199, EC 5.3.1.9). Catalysed by glucose-6-phosphate isomerase: AXG55_05915.
3) D-Fructose 6-phosphate => D-Fructose 1,6-bisphosphate. ATP + D-Fructose 6-phosphate <=> ADP + D-Fructose 1,6-bisphosphate (R00756, EC 2.7.1.11). Catalysed by 6-phosphofructokinase 1: AXG55_02845; ATP-dependent phosphofructokinase / diphosphate-dependent phosphofructokinase: AXG55_09425.
4) D-Fructose 1,6-bisphosphate <=> Glycerone phosphate + D-Glyceraldehyde 3-phosphate (R01068, EC 4.1.2.13). Catalysed by fructose-bisphosphate aldolase, class II: AXG55_10590.
5) Glycerone phosphate <=> D-Glyceraldehyde 3-phosphate. Reaction R01015 (AXG55_09530), as in step 1 of reaction sequence 1.
6) D-Glyceraldehyde 3-phosphate <=> 3-Phospho-D-glyceroyl phosphate. Reaction R01061 (AXG55_06130), as in step 2 of reaction sequence 1.
7) 3-Phospho-D-glyceroyl phosphate <=> 3-Phospho-D-glycerate. Reaction R01512 (AXG55_09535), as in step 3 of reaction sequence 1.
8) 3-Phospho-D-glycerate <=> 2-Phospho-D-glycerate. Reaction R01518 (AXG55_04560), as in step 4 of reaction sequence 1.
9) 2-Phospho-D-glycerate <=> Phosphoenolpyruvate. Reaction R00658 (AXG55_12300), as in step 5 of reaction sequence 1.
10) Phosphoenolpyruvate => Pyruvate. Reaction R00200 (AXG55_05190, AXG55_09730), as in step 6 of reaction sequence 1.

Further reactions:
Oxaloacetate => Phosphoenolpyruvate. ATP + Oxaloacetate <=> ADP + Phosphoenolpyruvate + CO2 (R00341, EC 4.1.1.49). Catalysed by phosphoenolpyruvate carboxykinase (ATP): AXG55_11220.
alpha-D-Glucose 6-phosphate <=> beta-D-Glucose 6-phosphate (R02739, EC 5.3.1.9). Catalysed by glucose-6-phosphate isomerase: AXG55_05915.
alpha-D-Glucose 6-phosphate <=> beta-D-Fructose 6-phosphate (R02740, EC 5.3.1.9). Catalysed by glucose-6-phosphate isomerase: AXG55_05915.
D-Fructose 6-phosphate <=> D-Fructose 1,6-bisphosphate. Diphosphate + D-Fructose 6-phosphate <=> Orthophosphate + D-Fructose 1,6-bisphosphate (R00764, EC 2.7.1.90). Catalysed by ATP-dependent phosphofructokinase / diphosphate-dependent phosphofructokinase: AXG55_09425.
Pyruvate <=> Phosphoenolpyruvate. ATP + Pyruvate + Orthophosphate <=> AMP + Phosphoenolpyruvate + Diphosphate (R00206, EC 2.7.9.1). Catalysed by pyruvate, orthophosphate dikinase: AXG55_04675.
Acetate => Acetyl-CoA. ATP + Acetate + CoA <=> AMP + Diphosphate + Acetyl-CoA (R00235, EC 6.2.1.1). Catalysed by acetyl-CoA synthetase: AXG55_02650.
Acetaldehyde <=> Acetate. Acetaldehyde + NAD+ + H2O <=> Acetate + NADH + H+ (R00710, EC 1.2.1.3). Catalysed by aldehyde dehydrogenase (NAD+): AXG55_06150.
Acetaldehyde <=> Acetate. Acetaldehyde + NADP+ + H2O <=> Acetate + NADPH + H+ (R00711, EC 1.2.1.-). Catalysed by aldehyde dehydrogenase: AXG55_01540.
Ethanol <=> Acetaldehyde. Ethanol + NADP+ <=> Acetaldehyde + NADPH + H+ (R00746, EC 1.1.1.2). Catalysed by alcohol dehydrogenase (NADP+): AXG55_08570.
Ethanol <=> Acetaldehyde. Ethanol + NAD+ <=> Acetaldehyde + NADH + H+ (R00754, EC 1.1.1.1). Catalysed by S-(hydroxymethyl)glutathione dehydrogenase / alcohol dehydrogenase: AXG55_13490.
D-Glucose 1-phosphate => alpha-D-Glucose. D-Glucose 1-phosphate + H2O <=> alpha-D-Glucose + Orthophosphate (R00947, EC 3.1.3.10). Catalysed by glucose-1-phosphatase: AXG55_09965.
D-Glucose 1-phosphate <=> alpha-D-Glucose 6-phosphate (R00959, EC 5.4.2.2). Catalysed by phosphoglucomutase: AXG55_03800.

Name of this pathway: Glycolysis / Gluconeogenesis - Silvanigrella aquatica
KEGG pathway saqi00010
Class: Metabolism > Carbohydrate metabolism

Glycolysis is the process of converting glucose into pyruvate and generating small amounts of ATP (energy) and NADH (reducing power). It is a central pathway that produces important precursor metabolites: six-carbon compounds of glucose-6P and fructose-6P and three-carbon compounds of glycerone-P, glyceraldehyde-3P, glycerate-3P, phosphoenolpyruvate, and pyruvate. Acetyl-CoA, another important precursor metabolite, is produced by oxidative decarboxylation of pyruvate. When the enzyme genes of this pathway are examined in completely sequenced genomes, the reaction steps of three-carbon compounds from glycerone-P to pyruvate form a conserved core module, which is found in almost all organisms and which sometimes contains operon structures in bacterial genomes. Gluconeogenesis is a synthesis pathway of glucose from noncarbohydrate precursors. It is essentially a reversal of glycolysis with minor variations of alternative paths.

Modules complete in this genome:
Glycolysis, core module involving three-carbon compounds (M00002)
Pyruvate oxidation, pyruvate => acetyl-CoA (M00307)
